Organism: Homo sapiens

Components:
PTPN21 (Tyrosine-protein phosphatase non-receptor type 21, UniProt Q16825)
RHPN1 (Rhophilin-1, UniProt Q8TCX5)

hu.MAP: huMAP3_03367.1
Evidence: machine learning method evidence used in automatic assertion (ECO:0008004)

Complex: Predicted complex PTPN21-RHPN1
Complex Portal accession: CPX-20217